Thymidylate biosynthesis in Sphingosinicella microcystinivorans B-9

Genome GCF_003967095.1 (Alphaproteobacteria); 5 of 7 orthologous groups present.

- NrdD, Anaerobic ribonucleoside-triphosphate reductase (COG1328; EC 1.1.98.6): SmB9_RS18915 (WP_197723659.1, 673 aa)
  a ribonucleoside 5'-triphosphate + formate + H(+) = a 2'-deoxyribonucleoside 5'-triphosphate + CO2 + H2O
- Dcd, dCTP deaminase (COG0717; EC 3.5.4.13): SmB9_RS03815 (WP_121053732.1, 184 aa)
  dCTP + H2O + H(+) = dUTP + NH4(+)
- Dut, dUTP pyrophosphatase (dUTPase) (COG0756; EC 3.6.1.23): SmB9_RS07120 (WP_121049599.1, 148 aa)
  dUTP + H2O = dUMP + diphosphate + H(+)
- ThyA, Thymidylate synthase (COG0207; EC 2.1.1.45): SmB9_RS02975 (WP_121051311.1, 264 aa)
  dUMP + (6R)-5,10-methylene-5,6,7,8-tetrahydrofolate = 7,8-dihydrofolate + dTMP
- Tmk, Thymidylate kinase (COG0125; EC 2.7.4.9): SmB9_RS13260 (WP_121048884.1, 203 aa)
  dTMP + ATP = dTDP + ADP
Not found in this genome: Dut2 (COG4508), ThyX (COG1351)
